Tetrahydrofolate biosynthesis in Melioribacter roseus P3M-2

Class: Cofactor biosynthesis. Proteins placed by automatic annotation (unreviewed entries).

Sub-pathway: 2-amino-4-hydroxy-6-hydroxymethyl-7,8-dihydropteridine diphosphate from 7,8-dihydroneopterin triphosphate
Step 3 of 4: dihydroneopterin aldolase (EC 4.1.2.25). Genes: MROS_0144 (I6ZWE5)
  7,8-dihydroneopterin = 6-hydroxymethyl-7,8-dihydropterin + glycolaldehyde [RHEA:10540]

Sub-pathway: 5,6,7,8-tetrahydrofolate from 7,8-dihydrofolate
Step 1 of 1: dihydrofolate reductase (EC 1.5.1.3). Genes: MROS_2725 (I6Z9Z6)
  (6S)-5,6,7,8-tetrahydrofolate + NADP(+) = 7,8-dihydrofolate + NADPH + H(+) [RHEA:15009]

Not placed at a step:
Other members. Genes: MROS_0143 (I6YS63)
